Lipid metabolism > fatty acid biosynthesis > endoplasmic reticulum-localized fatty acid elongase (FAE) system > fatty acid elongation complex > 3-hydroxyacyl-CoA dehydratase (HCD)
Dioscorea dumetorum, MapMan bin assignment (PLAZA 5.0)

Identifier: 5.1.6.1.2
Parent bin: Lipid metabolism > fatty acid biosynthesis > endoplasmic reticulum-localized fatty acid elongase (FAE) system > fatty acid elongation complex

Genes assigned to this bin (1):
- DDU059G0155
